A KEGG organism pathway
Organism: Candidatus Enterovibrio altilux (Prokaryotes > Bacteria > other Gammaproteobacteria > Enterovibrio)
The steps and any description are KEGG's general ones. This genome's genes are matched to them by orthology.

[Interactions and regulation (reference wiring, genes placed by orthology)]
Key: -> activation, -| inhibition, => induced expression, =| repressed expression, --- binding, -+- dissociation, ..> indirect effect, -/- lost interaction, ... state change.
BTN50_1811 [iscS] -> BTN50_2062 [tusA]
BTN50_2062 [tusA] -> BTN50_1343 [tusD]
BTN50_1343 [tusD] -> BTN50_1344 [tusC]; BTN50_1903 [tusE]
BTN50_1903 [tusE] -> BTN50_0403 [mnmA] (binding/association)
BTN50_1345 [tusB] -> BTN50_1344 [tusC]
BTN50_1811 [iscS] -> BTN50_0077 [thiI]

[Genes]
BTN50_1811: Cysteine desulfurase, IscS subfamily [K04487; EC 2.8.1.7]
BTN50_2062: tRNA 5-methylaminomethyl-2-thiouridine synthase TusA [K04085; EC 2.8.1.-]
BTN50_1345: tRNA 5-methylaminomethyl-2-thiouridine synthase TusB [K07237]
BTN50_1344: tRNA 5-methylaminomethyl-2-thiouridine synthase TusC [K07236]
BTN50_1343: tRNA 5-methylaminomethyl-2-thiouridine synthase TusD [K07235; EC 2.8.1.-]
BTN50_1903: tRNA 2-thiouridine synthesizing protein E [K11179; EC 2.8.1.-]
BTN50_0403: tRNA-specific 2-thiouridylase MnmA [K00566; EC 2.8.1.13]
BTN50_0077: tRNA S(4)U 4-thiouridine synthase (former ThiI) [K03151; EC 2.8.1.4]

This pathway is Sulfur relay system - Candidatus Enterovibrio altilux.
KEGG pathway elux04122
Class: Genetic Information Processing > Folding, sorting and degradation
